Hexose metabolism in Streptomyces arboris

Class: Carbohydrate metabolism. Proteins placed by automatic annotation (unreviewed entries).

Member: aldose 1-epimerase (EC 5.1.3.3). Genes: F5983_06370 (A0A5N5F430)
  alpha-D-glucose = beta-D-glucose [RHEA:10264]
